Two-component system - Geitlerinema sp. PCC 7407
KEGG pathway gei02020
Organism: Geitlerinema sp. PCC 7407 (Prokaryotes > Bacteria > Cyanobacteriota > Geitlerinema)
Genes are placed on KEGG's reference pathway by orthology. The organism may not use every step.
Only part of this genome's gene assignments is listed here.
Class: Environmental Information Processing > Signal transduction

Two-component signal transduction systems enable bacteria to sense, respond, and adapt to changes in their environment or in their intracellular state. Each two-component system consists of a sensor protein-histidine kinase (HK) and a response regulator (RR). In the prototypical two-component pathway, the sensor HK phosphorylates its own conserved His residue in response to a signal(s) in the environment. Subsequently, the phosphoryl group of HK is transferred onto a specific Asp residue on the RR. The activated RR can then effect changes in cellular physiology, often by regulating gene expression. Two-component pathways thus often enable cells to sense and respond to stimuli by inducing changes in transcription.

## Interactions and regulation (reference wiring, genes placed by orthology)
* Orthophosphate is linked to GEI7407_2772 [phoR] (relation type not given).
* Manganese is linked to GEI7407_0625 [manS] (relation type not given).

## Genes
* GEI7407_3210: UDP-N-Acetylglucosamine 2-epimerase [K01791; EC 5.1.3.14]
* GEI7407_1575: L-glutamine synthetase [K01915; EC 6.3.1.2]
* GEI7407_0967: polysaccharide export protein [K01991]
* GEI7407_0254: cytochrome oxidase assembly [K02259; EC 1.17.99.9]
* GEI7407_3689: CheA signal transduction histidine kinase [K03407; EC 2.7.13.3]
* GEI7407_1282: D-Ala-D-Ala carboxypeptidase [K07260; EC 3.4.17.14]
* GEI7407_2772: PAS/PAC sensor signal transduction histidine kinase [K07636; EC 2.7.13.3]
* GEI7407_3829: multi-sensor signal transduction histidine kinase [K07769; EC 2.7.13.3]
* GEI7407_3564: histidine kinase [K08479; EC 2.7.13.3]
* GEI7407_1237: D-Ala-D-Ala dipeptidase [K08641; EC 3.4.13.22]
* GEI7407_1897: GAF sensor signal transduction histidine kinase [K11356; EC 2.7.13.3]
* GEI7407_2393: GAF sensor hybrid histidine kinase [K11356; EC 2.7.13.3]
* GEI7407_0625: integral membrane sensor signal transduction histidine kinase [K11520; EC 2.7.13.3]
* GEI7407_0190: Extracellular solute-binding protein, family 7 [K11688]
* GEI7407_2169: CheA signal transduction histidine kinase [K13490]
* GEI7407_0524: integral membrane sensor signal transduction histidine kinase [K20974; EC 2.7.13.3]
